Pathway: Pyruvate metabolism - Syntrophus buswellii
KEGG pathway sbus00620
Organism: Syntrophus buswellii (Prokaryotes > Bacteria > Thermodesulfobacteriota > Syntrophus)
The steps and any description are KEGG's general ones. This genome's genes are matched to them by orthology.
Only part of this genome's gene assignments is listed here.
Class: Metabolism > Carbohydrate metabolism

Reactions
* Pyruvate <=> Acetyl-CoA. 2 Reduced ferredoxin + Acetyl-CoA + CO2 + 2 H+ <=> 2 Oxidized ferredoxin + Pyruvate + CoA (R01196, EC 1.2.7.1, 1.2.7.11). Catalysed by 2-oxoglutarate/2-oxoacid ferredoxin oxidoreductase subunit alpha: ACJ77P_10045; 2-oxoisovalerate/pyruvate ferredoxin oxidoreductase gamma subunit: ACJ77P_00470; pyruvate-ferredoxin/flavodoxin oxidoreductase: nifJ (ACJ77P_00980).
* Pyruvate <=> Acetyl-CoA. Pyruvate + CoA + Oxidized flavodoxin <=> Acetyl-CoA + CO2 + Reduced flavodoxin (R10866, EC 1.2.8.1). Catalysed by pyruvate-ferredoxin/flavodoxin oxidoreductase: nifJ.
* Phosphoenolpyruvate => Pyruvate. ATP + Pyruvate <=> ADP + Phosphoenolpyruvate (R00200, EC 2.7.1.40). Catalysed by pyruvate kinase: pyk (ACJ77P_00960), pyk (ACJ77P_06350), pyk (ACJ77P_07015).
* Acetate <=> Acetyl-CoA. ATP + Acetate + CoA <=> ADP + Acetyl-CoA + Orthophosphate (R00229, EC 6.2.1.13). Catalysed by acetate---CoA ligase (ADP-forming) subunit alpha: ACJ77P_01710, ACJ77P_07430; acetate---CoA ligase (ADP-forming): ACJ77P_03935.
* Acetate <=> Acetyl adenylate. ATP + Acetate <=> Diphosphate + Acetyl adenylate (R00316, EC 6.2.1.1). Catalysed by acetyl-CoA synthetase: acs (ACJ77P_12525), acs (ACJ77P_13540).
* Acetyl adenylate <=> Acetyl-CoA. Acetyl adenylate + CoA <=> AMP + Acetyl-CoA (R00236, EC 6.2.1.1). Catalysed by acetyl-CoA synthetase: acs.
* Phosphoenolpyruvate => Pyruvate. Nucleoside triphosphate + Pyruvate <=> NDP + Phosphoenolpyruvate (R02320, EC 2.7.1.40). Catalysed by pyruvate kinase: pyk.
* (S)-Malate <=> Fumarate. (S)-Malate <=> Fumarate + H2O (R01082, EC 4.2.1.2). Catalysed by fumarate hydratase subunit beta: ACJ77P_00465.

Modules complete in this genome
* Pyruvate oxidation, pyruvate => acetyl-CoA (M00307)
